Organism: Homo sapiens

Components:
1. NCF1 (Neutrophil cytosol factor 1, UniProt P14598)
2. MRE11 (Double-strand break repair protein MRE11, UniProt P49959)
3. ART3 (Ecto-ADP-ribosyltransferase 3, UniProt Q13508)

hu.MAP: huMAP3_02263.1
Evidence: machine learning method evidence used in automatic assertion (ECO:0008004)

Complex: Predicted complex ART3-MRE11-NCF1
Complex Portal accession: CPX-14163